DNA replication in Chitinasiproducens palmae

Class: Genetic information processing. Proteins placed by automatic annotation (unreviewed entries).

Member: ribonucleoside-diphosphate reductase (EC 1.17.4.1). Genes: SAMN05216551_108183 (A0A1H2PRM5), SAMN05216551_108182 (A0A1H2PSJ1)
  a 2'-deoxyribonucleoside 5'-diphosphate + [thioredoxin]-disulfide + H2O = a ribonucleoside 5'-diphosphate + [thioredoxin]-dithiol [RHEA:23252]
